L-proline biosynthesis in Marinomonas ushuaiensis DSM 15871

Class: Amino-acid biosynthesis. Proteins placed by automatic annotation (unreviewed entries).

Sub-pathway: L-glutamate 5-semialdehyde from L-glutamate
Step 1 of 2: glutamate 5-kinase (EC 2.7.2.11). Genes: proB (MUS1_05085, X7E222)
  L-glutamate + ATP = L-glutamyl 5-phosphate + ADP [RHEA:14877]
Step 2 of 2: glutamate-5-semialdehyde dehydrogenase (EC 1.2.1.41). Genes: proA (MUS1_05355, X7E1G8)
  L-glutamate 5-semialdehyde + phosphate + NADP(+) = L-glutamyl 5-phosphate + NADPH + H(+) [RHEA:19541]

Sub-pathway: L-proline from L-glutamate 5-semialdehyde
Step 1 of 1: pyrroline-5-carboxylate reductase (EC 1.5.1.2). Genes: proC (MUS1_02280, X7EB78)
  L-proline + NAD(+) = (S)-1-pyrroline-5-carboxylate + NADH + 2 H(+) [RHEA:14105]
  L-proline + NADP(+) = (S)-1-pyrroline-5-carboxylate + NADPH + 2 H(+) [RHEA:14109]
